Organism: Lactuca sativa
Source: LettuceCyc enzyme list, placed on PMN pathways by enzyme name (computationally predicted pathway/genome database)

Reaction steps:
1. uroporphyrinogen-III + 4 H+ => coproporphyrinogen III + 4 CO2 (EC 4.1.1.37)
   enzyme: uroporphyrinogen decarboxylase, encoded by LSAT_1_V5_GN_2_125401, LSAT_1_V5_GN_7_73881
2. coproporphyrinogen III + dioxygen + 2 H+ => protoporphyrinogen IX + 2 CO2 + 2 H2O (EC 1.3.3.3)
   enzyme: coproporphyrinogen III oxidase, encoded by LSAT_1_V5_GN_3_111240
3. protoporphyrinogen IX + 3 dioxygen => protoporphyrin IX + 3 hydrogen peroxide (EC 1.3.3.4)
   enzyme: protoporphyrinogen oxidase, encoded by LSAT_1_V5_GN_4_185401, LSAT_1_V5_GN_6_56781, LSAT_1_V5_GN_9_7041
4. ATP + protoporphyrin IX + Mg2+ + H2O => 3 H+ + Mg-protoporphyrin + phosphate + ADP (EC 6.6.1.1)
   enzyme: magnesium chelatase, encoded by LSAT_1_V5_GN_2_111701, LSAT_1_V5_GN_5_109040, LSAT_1_V5_GN_9_29121, LSAT_1_V5_GN_9_29020, LSAT_1_V5_GN_4_50480
5. S-adenosyl-L-methionine + Mg-protoporphyrin => S-adenosyl-L-homocysteine + magnesium-protoporphyrin IX 13-monomethyl ester (EC 2.1.1.11)
   enzyme: S-adenosyl-L-methionine:Mg-protoporphyrin IX methyltransferase, encoded by LSAT_1_V5_GN_7_101020, LSAT_1_V5_GN_4_84561
6. magnesium-protoporphyrin IX 13-monomethyl ester + dioxygen + NADPH + H+ => 131-hydroxy-magnesium-protoporphyrin IX 13-monomethyl ester + NADP+ + H2O (EC 1.14.13.81)
   enzyme: magnesium-protoporphyrin-IX 13-monomethyl ester,NADPH:oxygen monooxygenase, encoded by LSAT_1_V5_GN_5_176900, LSAT_1_V5_GN_9_30221
7. 131-hydroxy-magnesium-protoporphyrin IX 13-monomethyl ester + NADPH + H+ + dioxygen => 131-oxo-magnesium-protoporphyrin IX 13-monomethyl ester + NADP+ + 2 H2O (EC 1.14.13.81)
   enzyme: 131-hydroxy-magnesium-protoporphyrin IX 13-monomethyl ester 13-dehydrogenase, encoded by LSAT_1_V5_GN_5_176900, LSAT_1_V5_GN_9_30221
8. 131-oxo-magnesium-protoporphyrin IX 13-monomethyl ester + dioxygen + NADPH => 3,8-divinyl protochlorophyllide a + NADP+ + 2 H2O (EC 1.14.13.81)
   enzyme: 131-oxo-magnesium-protoporphyrin IX 13-monomethyl ester dehydrogenase, encoded by LSAT_1_V5_GN_5_176900, LSAT_1_V5_GN_9_30221
9. 3,8-divinyl protochlorophyllide a + NADPH + H+ + hν => NADP+ + 3,8-divinyl chlorophyllide a (EC 1.3.1.33)
   no enzyme is linked to this step in the database

Genes (15): LSAT_1_V5_GN_2_125401, LSAT_1_V5_GN_7_73881, LSAT_1_V5_GN_3_111240, LSAT_1_V5_GN_4_185401, LSAT_1_V5_GN_6_56781, LSAT_1_V5_GN_9_7041, LSAT_1_V5_GN_2_111701, LSAT_1_V5_GN_5_109040, LSAT_1_V5_GN_9_29121, LSAT_1_V5_GN_9_29020, LSAT_1_V5_GN_4_50480, LSAT_1_V5_GN_7_101020, LSAT_1_V5_GN_4_84561, LSAT_1_V5_GN_5_176900, LSAT_1_V5_GN_9_30221

This is the pathway 3,8-divinyl-chlorophyllide a biosynthesis I (aerobic, light-dependent)

Identifier: CHLOROPHYLL-SYN
Synonyms: light-dependent aerobic 3,8-divinyl-chlorophyllide a biosynthesis I; light-dependent aerobic chlorophyllide a biosynthesis I
Pathway class: Chlorophyllide a Biosynthesis
Linked pathways: chlorophyllide a -> chlorophyll a biosynthesis I; uroporphyrinogen-III -> tetrapyrrole biosynthesis I (from glutamate)
Evidence in the reference record: computational, experimental
References: PMID 1392602, 7889936, 20127142, 8616232

Summary (from the reference record of this pathway):
General Information: Chlorophyll is a green photosynthetic pigment found in photosynthetic plants, algae, and bacteria. Its name is derived from ancient Greek: chloros = green and phyllon = leaf. Chlorophyll absorbs mostly in the blue and, to a lesser extent, red portions of the electromagnetic spectrum, hence its intense green color. There are several variants of chlorophyll (for example, see chlorophyll cycle for the biosynthesis of chlorophyll b and bacteriochlorophyll a biosynthesis for the biosynthesis of bacteriochlorophyll a). T This pathway describes the formation of chlorophyllide a, an important intermediate in the biosynthesis of all chlorophylls. About This Pathway The biosynthetic pathway of chlorophylls begins with the condensation of eight molecules of 5-aminolevulinate (ALA, originating from L-glutamate) to uroporphyrinogen-III, the first cyclic tetrapyrrole (see tetrapyrrole biosynthesis I (from glutamate)). This compound is then sequentially converted to protoporphyrin IX, which is the branch-point intermediate to hemes and chlorophylls. The incorporation of Mg2+ into protoporphyrin IX occurs at the next step, resulting in the formation of Mg-protoporphyrin (MgP). A methyl transferase subsequently converts MgP into magnesium-protoporphyrin IX 13-monomethyl ester (MgPMME), which is the substrate for a cyclase reaction, involving molecular oxygen. The cyclase forms 3,8-divinyl protochlorophyllide a, an intermediate that contains a fifth ring (ring E), characteristic of all chlorophylls. Finally, a combined action by 3,8-divinyl protochlorophyllide a 8-vinyl-reductase (NADPH) and protochlorophyllide oxidoreductase results in the light-dependent formation of chlorophyllide a. This biosynthetic pathway, which occurs in all aerobic photosynthetic organisms, has been described through genetic analysis of bacterial mutants and in vitro reconstitution of individual reactions [PMID 9442890, 12242396, 14617630].
